IgSF CAM signaling - Psittacula echo (Mauritius parakeet)
KEGG pathway pech04517
Organism: Psittacula echo (Mauritius parakeet) (Eukaryotes > Animals > Birds > Psittaciformes)
Genes are placed on KEGG's reference pathway by orthology. The organism may not use every step.
Only part of this genome's gene assignments is listed here.

Interactions and regulation (reference wiring, genes placed by orthology)
Key: -> activation, -| inhibition, => induced expression, =| repressed expression, --- binding, -+- dissociation, ..> indirect effect, -/- lost interaction, ... state change.
NRCAM --- NRCAM
NRCAM -> ANK3; EZR
ANK3 --- SPTBN1/SPTBN5/SPTBN4
F11R --- F11R
F11R -> RAPGEF6; PRKCI
RAPGEF6 -> RAP1B
NFASC --- NRCAM
GLDN --- NRCAM
PLCG1/LOC308217945 -> D-myo-Inositol 1,4,5-trisphosphate
ITGB3 --- F11R
ITGB2 --- F11R
JAM3 --- JAM3
JAM3 -> PRKCI
ITGB2 --- JAM3
GLDN --- NFASC
NFASC -> ANK3; EZR; SCN8A
ITGB3 --- JAM3
IGSF5 --- IGSF5
NRCAM --- NFASC
CNTNAP1 --- NFASC
CLMP --- CLMP
UNC5C group (UNC5C, UNC5B, UNC5A, UNC5D) -| KDR
WASL -> ARPC1A/ARPC1B (indirect effect)
MPZ --- MPZ
MPZ -> LOC308217681; PMP22
PRKCB/PRKCG -> MAPK11 group (MAPK11, MAPK12, MAPK13, MAPK14); MAPK8/MAPK9/MAPK10; MAPK1 (indirect effect)
NECTIN4 --- NECTIN4
CADM3 --- CADM3
PLCG1/LOC308217945 -> Calcium cation (indirect effect)
PLCG1/LOC308217945 -> MAPK1 (indirect effect)
GRB2 -> PIK3R2 group (PIK3R2, PIK3R1, PIK3CB, PIK3CA, PIK3CD, LOC308224150) (indirect effect)

Genes
PIK3CB (308224114): phosphatidylinositol-4,5-bisphosphate 3-kinase catalytic subunit alpha/beta/delta [K00922; EC 2.7.1.153]
PIK3CA (308224355): phosphatidylinositol-4,5-bisphosphate 3-kinase catalytic subunit alpha/beta/delta [K00922; EC 2.7.1.153]
PIK3CD (308228214): phosphatidylinositol-4,5-bisphosphate 3-kinase catalytic subunit alpha/beta/delta [K00922; EC 2.7.1.153]
LOC308217945 (308217945): phosphatidylinositol phospholipase C, gamma-1 [K01116; EC 3.1.4.11]
PLCG1 (308226125): phosphatidylinositol phospholipase C, gamma-1 [K01116; EC 3.1.4.11]
LOC308224150 (308224150): phosphoinositide-3-kinase regulatory subunit alpha/beta/delta [K02649]
PIK3R2 (308229677): phosphoinositide-3-kinase regulatory subunit alpha/beta/delta [K02649]
PIK3R1 (308231301): phosphoinositide-3-kinase regulatory subunit alpha/beta/delta [K02649]
FGB (308225875): fibrinogen beta chain [K03904]
FGFR1 (308229969): fibroblast growth factor receptor 1 [K04362; EC 2.7.10.1]
GRB2 (308226961): growth factor receptor-bound protein 2 [K04364]
MAPK1 (308226750): mitogen-activated protein kinase 1/3 [K04371; EC 2.7.11.24]
PAK2 (308223544): p21-activated kinase 2 [K04410; EC 2.7.11.1]
MAPK8 (308222410): mitogen-activated protein kinase 8/9/10 (c-Jun N-terminal kinase) [K04440; EC 2.7.11.24]
MAPK9 (308225825): mitogen-activated protein kinase 8/9/10 (c-Jun N-terminal kinase) [K04440; EC 2.7.11.24]
MAPK10 (308229739): mitogen-activated protein kinase 8/9/10 (c-Jun N-terminal kinase) [K04440; EC 2.7.11.24]
MAPK11 (308227912): p38 MAP kinase [K04441; EC 2.7.11.24]
MAPK12 (308227917): p38 MAP kinase [K04441; EC 2.7.11.24]
MAPK13 (308229005): p38 MAP kinase [K04441; EC 2.7.11.24]
MAPK14 (308229006): p38 MAP kinase [K04441; EC 2.7.11.24]
SCN8A (308230691): voltage-gated sodium channel type VIII alpha [K04840]
KDR (308232789): kinase insert domain protein receptor [K05098; EC 2.7.10.1]
NTRK3 (308225571): neurotrophic tyrosine kinase, receptor type 3 [K05101; EC 2.7.10.1]
ACTN1 (308222217): actinin alpha 1/4 [K05699]
LOC308230948 (308230948): actinin alpha 1/4 [K05699]
ITGB1 (308217242): integrin beta 1 [K05719]
PAK6 (308222250): p21-activated kinase 6 [K05735; EC 2.7.11.1]
ARPC1A (308221479): actin related protein 2/3 complex, subunit 1A/1B [K05757]
ARPC1B (308221705): actin related protein 2/3 complex, subunit 1A/1B [K05757]
RDX (308218798): radixin [K05762]
PRKCI (308223714): atypical protein kinase C iota type [K06069; EC 2.7.11.13]
F11R (308230259): junctional adhesion molecule 1 [K06089]
SPTBN1 (308220550): spectrin beta, non-erythrocytic 1/4/5 [K06115]
SPTBN5 (308221586): spectrin beta, non-erythrocytic 1/4/5 [K06115]
SPTBN4 (308230993): spectrin beta, non-erythrocytic 1/4/5 [K06115]
ITGB2 (308228691): integrin beta 2 [K06464]
ITGA4 (308223283): integrin alpha 4 [K06483]
NCAM2 (308219366): neural cell adhesion molecule [K06491]
NCAM1 (308228273): neural cell adhesion molecule [K06491]
ITGB3 (308229320): integrin beta 3 [K06493]
NECTIN4 (308230257): poliovirus receptor-related 4 [K06593]
NRCAM (308232777): neuronal cell adhesion molecule [K06756]
NFASC (308229220): neurofascin [K06757]
MPZ (308230505): myelin protein zero [K06770]
CADM3 (308230391): cell adhesion molecule 3 [K06780]
JAM3 (308228362): junctional adhesion molecule 3 [K06785]
IGSF5 (308219388): junctional adhesion molecule 4 [K06786]
CLMP (308228423): adipocyte-specific adhesion molecule [K06789]
FOXO1 (308219457): forkhead box protein O1 [K07201]
TUBB6 (308217391): tubulin beta [K07375]
LOC308217575 (308217575): tubulin beta [K07375]
LOC308217760 (308217760): tubulin beta [K07375]
TUBB1 (308226182): tubulin beta [K07375]
LOC308227768 (308227768): tubulin beta [K07375]
TUBB (308231144): tubulin beta [K07375]
TUBB3 (308232060): tubulin beta [K07375]
NLGN4X (308218270): neuroligin [K07378]
NLGN1 (308223467): neuroligin [K07378]
NLGN3 (308224624): neuroligin [K07378]
NLGN2 (308231214): neuroligin [K07378]
CNTNAP1 (308229558): contactin associated protein 1 [K07379]
UNC5C (308219419): netrin receptor unc-5 [K07521]
UNC5B (308222604): netrin receptor unc-5 [K07521]
UNC5A (308225759): netrin receptor unc-5 [K07521]
UNC5D (308229996): netrin receptor unc-5 [K07521]
RAP1B (308225163): Ras-related protein Rap-1B [K07836]
ARF6 (308221796): ADP-ribosylation factor 6 [K07941]
SH2D1A (308224582): SH2 domain-containing protein 1A [K07990]
EZR (308219507): ezrin [K08007]
RAPGEF6 (308226097): Rap guanine nucleotide exchange factor 6 [K08020]
TRIO (308218029): triple functional domain protein [K08810; EC 2.7.11.1]
ANK3 (308223064): ankyrin-3 [K09259]
MYL6 (308230634): myosin light chain 6 [K12751]
LOC308217443 (308217443): myosin regulatory light chain 12 [K12757]
GLDN (308225628): gliomedin [K16364]
PRKCQ (308223586): novel protein kinase C theta type [K18052; EC 2.7.11.13]
PMP22 (308226978): peripheral myelin protein 22 [K19289]
PRKCB (308221887): classical protein kinase C beta type [K19662; EC 2.7.11.13]
PRKCG (308232547): classical protein kinase C gamma type [K19663; EC 2.7.11.13]
MTSS1 (308217985): metastasis suppressor protein 1 [K20128]
MTSS2 (308231796): metastasis suppressor protein 1 [K20128]
WASL (308218561): neural Wiskott-Aldrich syndrome protein [K23612]
LOC308217681 (308217681): myelin P2 protein [K24977]
SLITRK6 (308219222): SLIT and NTRK-like protein 6 [K25837]
